Organism: Salinicoccus sediminis. Proteins placed by automatic annotation (unreviewed entries).

Sub-pathway: D-glyceraldehyde 3-phosphate and glycerone phosphate from D-tagatose 6-phosphate
Step 1 of 2: tagatose-6-phosphate kinase (EC 2.7.1.144). Genes: WN59_09860 (A0A0M2SI04), WN59_01165 (A0A0M2SP46)
  D-tagatofuranose 6-phosphate + ATP = D-tagatofuranose 1,6-bisphosphate + ADP + H(+) [RHEA:12420]

Pathway: D-tagatose 6-phosphate degradation (carbohydrate metabolism) in Salinicoccus sediminis.
